Purine synthesis in Paeniclostridium sordellii W3025
Subsystem of AGORA2 Paeniclostridium sordellii W3025, a genome-scale metabolic model of Paeniclostridium sordellii W3025, version 2.01. It holds 11 reactions and 9 genes.
Reactions are grouped by the subsystem they have in other AGORA2 strains.

reaction | equation | compartment | EC | gene rule | PMID
ADSL1r: adenylsuccinate lyase | N6-(1,2-Dicarboxyethyl)-AMP ⇌ AMP + Fumarate | cytoplasm | 4.3.2.2 | Paeniclostridium_sordellii_W3025__.RAST.CDS.1694 | -
ADSL2r: adenylosuccinate lyase | (S)-2-[5-Amino-1-(5-phospho-D-ribosyl)imidazole-4-carboxamido]succinate ⇌ 5-Amino-1-(5-Phospho-D-ribosyl)imidazole-4-carboxamide + Fumarate | cytoplasm | 4.3.2.2 | Paeniclostridium_sordellii_W3025__.RAST.CDS.1694 | -
AICART: Phosphoribosylaminoimidazolecarboxamide Formyltransferase | 10-Formyltetrahydrofolate + 5-Amino-1-(5-Phospho-D-ribosyl)imidazole-4-carboxamide ⇌ 5-Formamido-1-(5-phospho-D-ribosyl)imidazole-4-carboxamide + 5,6,7,8-Tetrahydrofolate | cytoplasm | 2.1.2.3 | Paeniclostridium_sordellii_W3025__.RAST.CDS.3014 and Paeniclostridium_sordellii_W3025__.RAST.CDS.3014 | -
IMPC: IMP Cyclohydrolase | Water + IMP ⇌ 5-Formamido-1-(5-phospho-D-ribosyl)imidazole-4-carboxamide | cytoplasm | 2.1.2.3, 3.5.4.10 | Paeniclostridium_sordellii_W3025__.RAST.CDS.3014 and Paeniclostridium_sordellii_W3025__.RAST.CDS.3014 | -
GLUPRT: Glutamine Phosphoribosyldiphosphate Amidotransferase | L-glutamine + Water + 5-Phospho-alpha-D-ribose 1-diphosphate → L-glutamate + Diphosphate + 5-Phospho-beta-D-ribosylamine | cytoplasm | 2.4.2.14 | Paeniclostridium_sordellii_W3025__.RAST.CDS.3017 | -
PRAGS: phosphoribosylglycinamide synthetase | ATP + Glycine + 5-Phospho-beta-D-ribosylamine → ADP + N1-(5-Phospho-D-ribosyl)glycinamide + proton + hydrogenphosphate | cytoplasm | 6.3.4.13 | Paeniclostridium_sordellii_W3025__.RAST.CDS.3013 | -
GARFTi: phosphoribosylglycinamide formyltransferase, irreversible | 10-Formyltetrahydrofolate + N1-(5-Phospho-D-ribosyl)glycinamide → N2-Formyl-N1-(5-phospho-D-ribosyl)glycinamide + proton + 5,6,7,8-Tetrahydrofolate | cytoplasm | 2.1.2.2 | Paeniclostridium_sordellii_W3025__.RAST.CDS.3015 | -
PRFGS: Phosphoribosylformylglycinamidine Synthase | ATP + N2-Formyl-N1-(5-phospho-D-ribosyl)glycinamide + L-glutamine + Water → ADP + 2-(Formamido)-N1-(5-phospho-D-ribosyl)acetamidine + L-glutamate + proton + hydrogenphosphate | cytoplasm | 6.3.5.3 | Paeniclostridium_sordellii_W3025__.RAST.CDS.3012 and Paeniclostridium_sordellii_W3025__.RAST.CDS.3012 and unknown gene | -
PRAIS: phosphoribosylaminoimidazole synthase | ATP + 2-(Formamido)-N1-(5-phospho-D-ribosyl)acetamidine → ADP + 5-amino-1-(5-phospho-D-ribosyl)imidazole + 2 proton + hydrogenphosphate | cytoplasm | 6.3.3.1 | Paeniclostridium_sordellii_W3025__.RAST.CDS.3016 | -
AIRC4: Phosphoribosylaminoimidazole carboxylase | 5-amino-1-(5-phospho-D-ribosyl)imidazole + ATP + Bicarbonate → 5-amino-1-(5-phospho-D-ribosyl)imidazole-4-carboxylate + ADP + proton + hydrogenphosphate | cytoplasm | 4.1.1.21 | unknown gene and Paeniclostridium_sordellii_W3025__.RAST.CDS.3019 | -
PRASCSi: phosphoribosylaminoimidazolesuccinocarboxamide synthase | 5-amino-1-(5-phospho-D-ribosyl)imidazole-4-carboxylate + L-aspartate + ATP → (S)-2-[5-Amino-1-(5-phospho-D-ribosyl)imidazole-4-carboxamido]succinate + ADP + proton + hydrogenphosphate | cytoplasm | 6.3.2.6 | Paeniclostridium_sordellii_W3025__.RAST.CDS.3018 | -

Genes: Paeniclostridium_sordellii_W3025__.RAST.CDS.1694, Paeniclostridium_sordellii_W3025__.RAST.CDS.3014, Paeniclostridium_sordellii_W3025__.RAST.CDS.3019, Paeniclostridium_sordellii_W3025__.RAST.CDS.3015, Paeniclostridium_sordellii_W3025__.RAST.CDS.3017, Paeniclostridium_sordellii_W3025__.RAST.CDS.3013, Paeniclostridium_sordellii_W3025__.RAST.CDS.3016, Paeniclostridium_sordellii_W3025__.RAST.CDS.3018, Paeniclostridium_sordellii_W3025__.RAST.CDS.3012